Vesicle trafficking > endocytic trafficking > Retromer-mediated protein recycling > Retromer complex > component VPS29
Trifolium pratense, MapMan bin assignment (PLAZA 5.0)

Identifier: 22.4.2.1.2
Parent bin: Vesicle trafficking > endocytic trafficking > Retromer-mediated protein recycling > Retromer complex

Genes assigned to this bin (2):
- TPR.G25673
- TPR.G29042
